A KEGG organism pathway
Organism: Aquella oligotrophica (Prokaryotes > Bacteria > Betaproteobacteria > Aquella)
Genes are placed on KEGG's reference pathway by orthology. The organism may not use every step.

[Reactions]
  Se-Methyl-L-selenocysteine => Methaneselenol. Se-Methyl-L-selenocysteine + H2O <=> Pyruvate + Ammonia + Methaneselenol (R09366, EC 4.4.1.1). Catalysed by cystathionine gamma-lyase: CUN60_06755.
  L-Selenocystathionine => Selenohomocysteine. L-Selenocystathionine + H2O <=> Selenohomocysteine + Ammonia + Pyruvate (R04941, EC 4.4.1.13). Catalysed by cysteine-S-conjugate beta-lyase: CUN60_08010.
  Selenohomocysteine => L-Selenomethionine. Selenohomocysteine + 5-Methyltetrahydropteroyltri-L-glutamate <=> L-Selenomethionine + Tetrahydropteroyltri-L-glutamate (R09365, EC 2.1.1.13). Catalysed by 5-methyltetrahydrofolate--homocysteine methyltransferase: CUN60_01485.
  L-Selenomethionine => Methaneselenol. L-Selenomethionine + H2O <=> Methaneselenol + Ammonia + 2-Oxobutanoate (R04770, EC 4.4.1.1). Catalysed by cystathionine gamma-lyase: CUN60_06755.
  L-Selenomethionine => Selenomethionyl-tRNA(Met). ATP + L-Selenomethionine + tRNA(Met) <=> AMP + Diphosphate + Selenomethionyl-tRNA(Met) (R04773, EC 6.1.1.10). Catalysed by methionyl-tRNA synthetase: CUN60_04905.
  Selenite => Hydrogen selenide. Hydrogen selenide + 3 NADP+ + 3 H2O <=> Selenite + 3 NADPH + 5 H+ (R03596, EC 1.8.1.9). Catalysed by thioredoxin reductase (NADPH): trxB (CUN60_04785).
  Methylselenic acid => Methaneselenol. 2 NADPH + 2 H+ + Methylselenic acid <=> 2 NADP+ + 2 H2O + Methaneselenol (R09372, EC 1.8.1.9). Catalysed by thioredoxin reductase (NADPH): trxB.

The pathway described above: Selenocompound metabolism - Aquella oligotrophica
KEGG pathway nba00450
Class: Metabolism > Metabolism of other amino acids
